Organism: Companilactobacillus alimentarius DSM 20249, genome GCF_002849895.1 (Bacilli); 2 of 6 orthologous groups of one pathway present.

- GdhA, Glutamate dehydrogenase (COG0334; EC 1.4.1.2;EC 1.4.1.4): LA20249_RS03145 (WP_057739719.1, 448 aa)
  L-glutamate + NAD(+) + H2O = 2-oxoglutarate + NH4(+) + NADH + H(+); L-glutamate + NADP(+) + H2O = 2-oxoglutarate + NH4(+) + NADPH + H(+)
- GlnA, Glutamine synthetase (COG0174; EC 6.3.1.2): LA20249_RS04575 (WP_057739934.1, 442 aa)
  L-glutamate + NH4(+) + ATP = L-glutamine + ADP + phosphate + H(+)
Not found in this genome: GltB1 (COG0067), GltB2 (COG0069), GltB3 (COG0070), GltD (COG0493)

Pathway or system: Glutamine biosynthesis.
